S-adenosyl-L-methionine biosynthesis in Trachymyrmex cornetzi

Class: Amino-acid biosynthesis. Proteins placed by automatic annotation (unreviewed entries).

Sub-pathway: S-adenosyl-L-methionine from L-methionine
Step 1 of 1: methionine adenosyltransferase (EC 2.5.1.6). Genes: ALC57_05077 (A0A151JBL9)
  L-methionine + ATP + H2O = S-adenosyl-L-methionine + phosphate + diphosphate [RHEA:21080]
